Protein modification > glycosylation > C-linked glycosylation
Pisum sativum, MapMan bin assignment (PLAZA 5.0)

Identifier: 18.1.3
Parent bin: Protein modification > glycosylation
Child terms with annotated genes: Protein modification > glycosylation > C-linked glycosylation > C-glucosyltransferase (CGT) (1)

Protein modification > glycosylation > C-linked glycosylation > C-glucosyltransferase (CGT) (1):
- Psat2g128120
